AGORA2 Clostridium phoceensis DSM 100334: Pentose phosphate pathway
Organism: Clostridium phoceensis DSM 100334
13 reactions and 15 genes.

reaction | equation | compartment | EC | gene rule | PMID
DRBK: Deoxyribokinase | ATP + 2-deoxy-D-ribose => 2-deoxy-D-ribose 5-phosphate(2-) + ADP + H+ | cytosol | 2.7.1.15 | BN1969_RS12385 | -
DRPAr: 2-Deoxy-D-ribose-5-phosphate acetaldehyde-lyase | 2-deoxy-D-ribose 5-phosphate(2-) <=> Acetaldehyde + Glyceraldehyde 3-phosphate | cytosol | 4.1.2.4 | BN1969_RS02405 | -
EDA_R: 2-dehydro-3-deoxy-D-gluconate-6-phosphate | 2-Dehydro-3-deoxy-D-gluconate 6-phosphate <=> Glyceraldehyde 3-phosphate + Pyruvate | cytosol | 4.1.2.14 | BN1969_RS06325 | -
TKT1: Transketolase | alpha-D-Ribose 5-phosphate + D-xylulose 5-phosphate(2-) <=> Glyceraldehyde 3-phosphate + Sedoheptulose 7-phosphate | cytosol | 2.2.1.1 | (BN1969_RS11865 or BN1969_RS02165) or (BN1969_RS02160 or BN1969_RS11860) | -
TKT2: Transketolase | D-Erythrose 4-phosphate + D-xylulose 5-phosphate(2-) <=> D-Fructose 6-phosphate + Glyceraldehyde 3-phosphate | cytosol | 2.2.1.1 | (BN1969_RS11865 or BN1969_RS02165) or (BN1969_RS11860 or BN1969_RS02160) | -
PFK_3: ATPSedoheptulose 7-phosphate 1-phosphotransferase | ATP + Sedoheptulose 7-phosphate => ADP + H+ + Sedoheptulose 1,7-bisphosphate | cytosol | 2.7.1.11 | BN1969_RS13665 or BN1969_RS07065 | -
FBA3: Sedoheptulose 1,7-bisphosphate D-glyceraldehyde-3-phosphate-lyase | Sedoheptulose 1,7-bisphosphate <=> Dihydroxyacetone phosphate + D-Erythrose 4-phosphate | cytosol | 4.1.2.13 | BN1969_RS13670 | -
RBK: Ribokinase | ATP + D-ribose => ADP + H+ + alpha-D-Ribose 5-phosphate | cytosol | 2.7.1.15 | BN1969_RS12385 | -
PRPPS: Phosphoribosylpyrophosphate Synthetase | ATP + alpha-D-Ribose 5-phosphate <=> AMP + H+ + 5-Phospho-alpha-D-ribose 1-diphosphate | cytosol | 2.7.6.1 | BN1969_RS04075 | -
RPI: Ribose-5-Phosphate Isomerase | alpha-D-Ribose 5-phosphate <=> D-ribulose 5-phosphate(2-) | cytosol | 5.3.1.6 | BN1969_RS02005 or BN1969_RS02680 | -
RPE: Ribulose 5-Phosphate 3-Epimerase | D-ribulose 5-phosphate(2-) <=> D-xylulose 5-phosphate(2-) | cytosol | 5.1.3.1 | - | -
XU5PG3PL: D-Xylulose 5-phosphate D-glyceraldehyde-3-phosphate-lyase | phosphate + D-xylulose 5-phosphate(2-) => Acetyl phosphate + Glyceraldehyde 3-phosphate + H2O | cytosol | 4.1.2.22 | BN1969_RS12650 | -
XYLK: Xylulokinase | ATP + D-xylulose => ADP + H+ + D-xylulose 5-phosphate(2-) | cytosol | 2.7.1.17 | BN1969_RS15160 | -

Genes: BN1969_RS12385, BN1969_RS02405, BN1969_RS06325, BN1969_RS13670, BN1969_RS13665, BN1969_RS07065, BN1969_RS04075, BN1969_RS02005, BN1969_RS02680, BN1969_RS11865, BN1969_RS02165, BN1969_RS02160, BN1969_RS11860, BN1969_RS12650, BN1969_RS15160